Lysine biosynthesis - Xiamenia xianingshaonis
KEGG pathway ebz00300
Organism: Xiamenia xianingshaonis (Prokaryotes > Bacteria > Actinomycetota > Xiamenia)
The steps and any description are KEGG's general ones. This genome's genes are matched to them by orthology.
Class: Metabolism > Amino acid metabolism

## Lysine biosynthesis, DAP aminotransferase pathway, aspartate => lysine (module M00527, complete in this genome)
(1) L-Aspartate => 4-Phospho-L-aspartate. ATP + L-Aspartate <=> ADP + 4-Phospho-L-aspartate (R00480, EC 2.7.2.4). Catalysed by aspartate kinase: J7S26_06315.
(2) 4-Phospho-L-aspartate => L-Aspartate 4-semialdehyde. L-Aspartate 4-semialdehyde + Orthophosphate + NADP+ <=> 4-Phospho-L-aspartate + NADPH + H+ (R02291, EC 1.2.1.11). Catalysed by aspartate-semialdehyde dehydrogenase: J7S26_06300.
(3) L-Aspartate 4-semialdehyde => (2S,4S)-4-Hydroxy-2,3,4,5-tetrahydrodipicolinate. L-Aspartate 4-semialdehyde + Pyruvate <=> (2S,4S)-4-Hydroxy-2,3,4,5-tetrahydrodipicolinate + H2O (R10147, EC 4.3.3.7). Catalysed by 4-hydroxy-tetrahydrodipicolinate synthase: dapA (J7S26_03935), J7S26_05700.
(4) (2S,4S)-4-Hydroxy-2,3,4,5-tetrahydrodipicolinate => 2,3,4,5-Tetrahydrodipicolinate. 2,3,4,5-Tetrahydrodipicolinate + NAD+ + H2O <=> (2S,4S)-4-Hydroxy-2,3,4,5-tetrahydrodipicolinate + NADH + H+ (R04198, EC 1.17.1.8). Catalysed by 4-hydroxy-tetrahydrodipicolinate reductase: J7S26_03930. Alternatively: 2,3,4,5-Tetrahydrodipicolinate + NADP+ + H2O <=> (2S,4S)-4-Hydroxy-2,3,4,5-tetrahydrodipicolinate + NADPH + H+ (R04199, EC 1.17.1.8). Catalysed by 4-hydroxy-tetrahydrodipicolinate reductase: J7S26_03930.
(5) 2,3,4,5-Tetrahydrodipicolinate <=> LL-2,6-Diaminoheptanedioate. LL-2,6-Diaminoheptanedioate + 2-Oxoglutarate <=> 2,3,4,5-Tetrahydrodipicolinate + L-Glutamate + H2O (R07613, EC 2.6.1.83). Catalysed by LL-diaminopimelate aminotransferase: J7S26_00710.
(6) LL-2,6-Diaminoheptanedioate <=> meso-2,6-Diaminoheptanedioate (R02735, EC 5.1.1.7). Catalysed by diaminopimelate epimerase: J7S26_04265.
(7) meso-2,6-Diaminoheptanedioate => L-Lysine. meso-2,6-Diaminoheptanedioate <=> L-Lysine + CO2 (R00451, EC 4.1.1.20). Catalysed by diaminopimelate decarboxylase: lysA (J7S26_06535).

## Further reactions
2-Oxoadipate <=> L-2-Aminoadipate. L-2-Aminoadipate + 2-Oxoglutarate <=> 2-Oxoadipate + L-Glutamate (R01939, EC 2.6.1.39). Catalysed by 2-aminoadipate transaminase: J7S26_08165.
N-Succinyl-2-L-amino-6-oxoheptanedioate <=> N-Succinyl-LL-2,6-diaminoheptanedioate. N-Succinyl-LL-2,6-diaminoheptanedioate + 2-Oxoglutarate <=> N-Succinyl-2-L-amino-6-oxoheptanedioate + L-Glutamate (R04475, EC 2.6.1.17). Catalysed by acetylornithine/N-succinyldiaminopimelate aminotransferase: J7S26_00965.
meso-2,6-Diaminoheptanedioate => UDP-N-acetylmuramoyl-L-alanyl-gamma-D-glutamyl-meso-2,6-diaminopimelate. ATP + UDP-N-acetylmuramoyl-L-alanyl-D-glutamate + meso-2,6-Diaminoheptanedioate <=> ADP + Orthophosphate + UDP-N-acetylmuramoyl-L-alanyl-gamma-D-glutamyl-meso-2,6-diaminopimelate (R02788, EC 6.3.2.13). Catalysed by UDP-N-acetylmuramoyl-L-alanyl-D-glutamate--2,6-diaminopimelate ligase: J7S26_02190.
L-Homoserine <=> L-Aspartate 4-semialdehyde. L-Homoserine + NAD+ <=> L-Aspartate 4-semialdehyde + NADH + H+ (R01773, EC 1.1.1.3). Catalysed by homoserine dehydrogenase: J7S26_05415.
L-Homoserine <=> L-Aspartate 4-semialdehyde. L-Homoserine + NADP+ <=> L-Aspartate 4-semialdehyde + NADPH + H+ (R01775, EC 1.1.1.3). Catalysed by homoserine dehydrogenase: J7S26_05415.

## Modules complete in this genome
Lysine biosynthesis, DAP aminotransferase pathway, aspartate => lysine (M00527)
